thioredoxin pathway

Organism: Solanum lycopersicum
Source: TomatoCyc table of 20230103 (computationally predicted pathway/genome database)

Identifier: THIOREDOX-PWY
Pathway class: Reductant Biosynthesis
Evidence in the reference record: experimental

Summary (from the reference record of this pathway):
General background: Thioredoxins are ubiquitous small proteins, i.e. thiol:disulfide oxidoreductases, which contain a reactive disulfide bridge. Therefore reduced thioredoxins have the ability to regulate a vast number of physiological functions by reducing disulfide bridges on target proteins. The so oxidized thiredoxins are then reduced back by thioredoxin reductases; the cyclic process referred to as thioredoxin system [PMID 15012197]. Thioredoxins are found in different cellular components such as cytosol (TRXh), mitochondria and chloroplasts (TRXm, f, x and y). Those thioredoxins are reduced by different electron donor systems; the chloroplastic thioredoxins using ferredoxin and the cytosolic/mitochondrial thioredoxins NADPH as electron source [PMID 15642341]. About the pathway: Two genes (NTRA, NTRB) encoding cytosolic and mitochondrial isoforms of thioredoxin disulfide reductase have been identified and partially characterized in Arabidopsis thaliana [PMID 8308900]. Using knock-out mutants of Arabidopsis the two genes have been shown to both express two splice variants each, encoding for cytosolic and mitochondrial isoforms. The results indicate that NTRA codes mainly for the cytosolic isoform and NTRB represents the major mitochondrial form [PMID 8308900] [PMID 15642341]. Recently a third isoform NTRC has been identified in rice which counterpart in Arabidopsis thaliana appears to be involved in plant protection against oxidative stress [PMID 15292215].

Steps:
1. an oxidized thioredoxin + NADPH + H+ => a reduced thioredoxin + NADP+ (EC 1.8.1.9; THIOREDOXIN-REDUCT-NADPH-RXN)
   enzyme: thioredoxin reductase, encoded by Solyc00g028960.1, Solyc01g009890.1, Solyc01g009900.3, Solyc01g009910.1, Solyc01g067440.4, Solyc01g067460.4, Solyc01g150159.1, Solyc02g082200.4, Solyc02g082250.4, Solyc02g084660.3, Solyc03g112770.3, Solyc04g011780.1, Solyc04g011790.1, Solyc04g011800.1, Solyc04g011810.1, Solyc04g011820.1, Solyc04g011830.1, Solyc04g011840.1, Solyc04g011850.1, Solyc04g011860.1, Solyc04g011870.1, Solyc04g011880.1, Solyc04g016010.5, Solyc04g053110.1, Solyc05g015910.1, Solyc05g051730.1, Solyc06g005260.3, Solyc06g008760.1, Solyc06g054570.1, Solyc06g083690.3, Solyc07g053550.3, Solyc08g036570.1, Solyc08g062970.1, Solyc09g074570.1, Solyc09g074580.1, Solyc09g074590.1, Solyc10g080080.3, Solyc11g008450.2, Solyc11g069860.3
   follows step 2
2. a reduced thioredoxin + an oxidized electron carrier => an oxidized thioredoxin + a reduced two electron carrier (THIOREDOXIN-RXN)
   no enzyme is linked to this step in the database

Genes (39): Solyc00g028960, Solyc01g009890, Solyc01g009900, Solyc01g009910, Solyc01g067440, Solyc01g067460, Solyc01g150159, Solyc02g082200, Solyc02g082250, Solyc02g084660, Solyc03g112770, Solyc04g011780, Solyc04g011790, Solyc04g011800, Solyc04g011810, Solyc04g011820, Solyc04g011830, Solyc04g011840, Solyc04g011850, Solyc04g011860, Solyc04g011870, GRX22, Solyc04g016010, Solyc04g053110, Solyc05g015910, Solyc05g051730, Solyc06g005260, Solyc06g008760, Solyc06g054570, Solyc06g083690, Solyc07g053550, Solyc08g036570, Solyc08g062970, Solyc09g074570, Solyc09g074580, Solyc09g074590, Solyc10g080080, Solyc11g008450, Solyc11g069860
